Organism: Homo sapiens
Evidence: text mining, prediction, high-throughput screens or automatic expansion of pathway diagrams; not curated as such by hand

Text-mined or predicted regulation:
Transcription factors without a cited paper, each regulates transcription of [this gene product]: CEBPA, EGR1, ETS1, FOS, GATA2, STAT1 [PAZAR, DoRothEA confidence D]; E2F4 [ENCODE-proximal]

Target: FANCB
Identifier: Q8NB91
Protein name: Fanconi anemia group B protein